Arginine biosynthesis in Agarivorans gilvus WH0801

Genome GCF_001420915.1 (Gammaproteobacteria); 10 of 12 orthologous groups present.

- ArgA, N-acetylglutamate synthase (COG1246; EC 2.3.1.1): AR383_RS10705 (WP_055733124.1, 446 aa), AR383_RS11915 (WP_055733341.1, 168 aa), AR383_RS13285 (WP_055733571.1, 154 aa), AR383_RS14890 (WP_232304749.1, 157 aa)
  L-glutamate + acetyl-CoA = N-acetyl-L-glutamate + CoA + H(+)
- ArgB, N-acetylglutamate kinase (COG0548; EC 2.7.2.8): AR383_RS09895 (WP_055732979.1, 258 aa), AR383_RS10705 (WP_055733124.1, 446 aa)
  N-acetyl-L-glutamate + ATP = N-acetyl-L-glutamyl 5-phosphate + ADP
- ArgC, N-acetyl-gamma-glutamylphosphate reductase (COG0002; EC 1.2.1.38): AR383_RS09900 (WP_055732980.1, 336 aa)
  N-acetyl-L-glutamate 5-semialdehyde + phosphate + NADP(+) = N-acetyl-L-glutamyl 5-phosphate + NADPH + H(+)
- ArgD, Acetylornithine aminotransferase (COG0160; EC 2.6.1.11): AR383_RS01655 (WP_055731558.1, 426 aa), AR383_RS03355 (WP_055731844.1, 422 aa), AR383_RS12200 (WP_055733384.1, 431 aa)
  N(2)-acetyl-L-ornithine + 2-oxoglutarate = N-acetyl-L-glutamate 5-semialdehyde + L-glutamate
- ArgD, Acetylornithine aminotransferase (COG4992; EC 2.6.1.11;EC 2.6.1.17): AR383_RS09570 (WP_055732927.1, 403 aa)
  N(2)-acetyl-L-ornithine + 2-oxoglutarate = N-acetyl-L-glutamate 5-semialdehyde + L-glutamate; N-succinyl-(2S,6S)-2,6-diaminopimelate + 2-oxoglutarate = (S)-2-succinylamino-6-oxoheptanedioate + L-glutamate
- ArgE, Acetylornithine deacetylase (COG0624; EC 3.5.1.16): AR383_RS02075 (WP_055731634.1, 422 aa), AR383_RS02505 (WP_198150202.1, 410 aa), AR383_RS11055 (WP_055733192.1, 413 aa), AR383_RS19835 (WP_198150267.1, 386 aa)
  N(2)-acetyl-L-ornithine + H2O = L-ornithine + acetate
- CarA, Carbamoylphosphate synthase small subunit (COG0505; EC 6.3.5.5): AR383_RS06755 (WP_055732444.1, 380 aa)
  hydrogencarbonate + L-glutamine + 2 ATP + H2O = carbamoyl phosphate + L-glutamate + 2 ADP + phosphate + 2 H(+)
- CarB, Carbamoylphosphate synthase large subunit (COG0458; EC 6.3.5.5): AR383_RS06750 (WP_055732443.1, 1072 aa)
  hydrogencarbonate + L-glutamine + 2 ATP + H2O = carbamoyl phosphate + L-glutamate + 2 ADP + phosphate + 2 H(+)
- ArgF, Ornithine carbamoyltransferase (COG0078; EC 2.1.3.3): AR383_RS09890 (WP_055732978.1, 304 aa)
  carbamoyl phosphate + L-ornithine = L-citrulline + phosphate + H(+)
- ArgG, Argininosuccinate synthase (COG0137; EC 6.3.4.5): AR383_RS09885 (WP_055732977.1, 401 aa)
  L-citrulline + L-aspartate + ATP = 2-(N(omega)-L-arginino)succinate + AMP + diphosphate + H(+)
Not found in this genome: ArgJ (COG1364), ArgH (COG0165)
